Organism: Halopseudomonas yangmingensis. Proteins placed by automatic annotation (unreviewed entries).

Sub-pathway: 5-phospho-alpha-D-ribose 1-diphosphate from D-ribose 5-phosphate (route I)
Step 1 of 1: ribose-phosphate diphosphokinase (EC 2.7.6.1). Genes: prs (SAMN05216217_10272, A0A1I4P1X3)
  D-ribose 5-phosphate + ATP = 5-phospho-alpha-D-ribose 1-diphosphate + AMP + H(+) [RHEA:15609]

Pathway: 5-phospho-alpha-D-ribose 1-diphosphate biosynthesis (metabolic intermediate biosynthesis) in Halopseudomonas yangmingensis.
